One subsystem of EMBL GEMs Polaribacter dokdonensis DSW 5, a genome-scale metabolic model of Polaribacter dokdonensis DSW 5: 17 reactions and 15 genes.
The model file names no subsystems; reactions are grouped by the subsystem or pathway that their identifiers have in BiGG, VMH, KEGG or MetaCyc, so a group may be only a fragment of its pathway.

- H2O + (S)-3-Hydroxyisobutyryl-CoA → CoA + H+ + 3-Hydroxy-2-methylpropanoate in the cytosol. 3-hydroxyisobutyryl-CoA hydrolase (EC 3.1.2.4), no gene assigned.
- H+ + 2 Pyruvate → (S)-2-Acetolactate + CO2 in the cytosol. Acetolactate synthase (EC 2.2.1.6), encoded by (WP_053973547.1 and WP_053973548.1) or (WP_053973547.1 and WP_053975251.1).
- (R)-2,3-Dihydroxy-3-methylbutanoate + NADP+ ⇌ (S)-2-Acetolactate + H+ + NADPH in the cytosol. Ketol-acid reductoisomerase (2,3-dihydroxy-3-methylbutanoate) (EC 1.1.1.86), encoded by WP_053973546.1.
- O2 + 2 Isobutyryl-CoA → 2 H2O + 2 2-Methylprop-2-enoyl-CoA in the cytosol. Acyl CoA dehydrogenase  isobutyryl CoA (EC 1.3.99.2), encoded by WP_053972870.1.
- (R)-2,3-Dihydroxy-3-methylbutanoate → 3-Methyl-2-oxobutanoate + H2O in the cytosol. Dihydroxy-acid dehydratase (2,3-dihydroxy-3-methylbutanoate) (EC 4.2.1.9), encoded by WP_053973549.1.
- 3-Methyl-2-oxobutanoate + Acetyl-CoA + H2O → 3-Carboxy-3-hydroxy-4-methylpentanoate + CoA + H+ in the cytosol. 2-isopropylmalate synthase (EC 2.3.3.13), encoded by WP_053973551.1 or WP_053975022.1.
- 2-Isopropylmaleate + H2O ⇌ 3-Carboxy-3-hydroxy-4-methylpentanoate in the cytosol. 2-isopropylmalate hydratase (EC 4.2.1.33), encoded by WP_053975024.1 or (WP_053975023.1 and WP_053975024.1).
- 2-Oxoglutarate + L-Valine ⇌ 3-Methyl-2-oxobutanoate + L-Glutamate in the cytosol. Valine transaminase (EC 2.6.1.6), encoded by WP_053973237.1 or WP_053975330.1.
- 2-Oxoglutarate + L-Isoleucine ⇌ (S)-3-Methyl-2-oxopentanoate + L-Glutamate in the cytosol. Isoleucine transaminase (EC 2.6.1.42), encoded by WP_053973237.1 or WP_053975330.1.
- 2-Oxoglutarate + L-Leucine ⇌ 4-Methyl-2-oxopentanoate + L-Glutamate in the cytosol. Leucine transaminase (EC 2.6.1.67), encoded by WP_053973237.1 or WP_053975330.1.
- 3-Carboxy-2-hydroxy-4-methylpentanoate + NAD+ → 3-Carboxy-4-methyl-2-oxopentanoate + H+ + NADH in the cytosol. 3-isopropylmalate dehydrogenase (EC 1.1.1.85), encoded by WP_053973550.1 or WP_053975021.1.
- 3-Carboxy-4-methyl-2-oxopentanoate + H+ → 4-Methyl-2-oxopentanoate + CO2 in the cytosol. 2-Oxo-4-methyl-3-carboxypentanoate decarboxylation (EC 1.1.1.85), spontaneous (no gene).
- 3-Carboxy-2-hydroxy-4-methylpentanoate ⇌ 2-Isopropylmaleate + H2O in the cytosol. 3-isopropylmalate dehydratase (EC 4.2.1.33), encoded by WP_053975024.1 or (WP_053975023.1 and WP_053975024.1).
- L-Threonine → 2-Oxobutanoate + Ammonium in the cytosol. L-threonine deaminase (EC 4.3.1.19), encoded by WP_053973092.1.
- 2-Oxobutanoate + H+ + Pyruvate → (S)-2-Aceto-2-hydroxybutanoate + CO2 in the cytosol. 2-aceto-2-hydroxybutanoate synthase (EC 2.2.1.6), encoded by (WP_053973547.1 and WP_053973548.1) or (WP_053973547.1 and WP_053975251.1).
- (S)-2-Aceto-2-hydroxybutanoate + H+ + NADPH ⇌ (R)-2,3-Dihydroxy-3-methylpentanoate + NADP+ in the cytosol. Ketol-acid reductoisomerase (2-Acetolactate) (EC 1.1.1.86), encoded by WP_053973546.1.
- (R)-2,3-Dihydroxy-3-methylpentanoate → (S)-3-Methyl-2-oxopentanoate + H2O in the cytosol. Dihydroxy-acid dehydratase (2,3-dihydroxy-3-methylpentanoate) (EC 4.2.1.9), encoded by WP_053973549.1.

Genes: WP_053973547.1, WP_053973548.1, WP_053975251.1, WP_053972870.1, WP_053973549.1, WP_053973237.1, WP_053975330.1, WP_053973550.1, WP_053975021.1, WP_053975024.1, WP_053975023.1, WP_053973551.1, WP_053975022.1, WP_053973546.1, WP_053973092.1

Subsystem: Valine, leucine, and isoleucine metabolism